EMBL GEMs Pseudooceanicola batsensis HTCC2597: Glycolysis
Organism: Pseudooceanicola batsensis HTCC2597
3 reactions and 2 genes.
The model file names no subsystems; reactions are grouped by the subsystem or pathway that their identifiers have in BiGG, VMH, KEGG or MetaCyc, so a group may be only a fragment of its pathway.

1. Dehydrogluconokinase, EC 2.7.1.13
   ATP + 2 H+ + 2-Dehydro-D-gluconate → ADP + 6-Phospho-2-dehydro-D-gluconate  (cytosol)
   Genes: WP_009807012.1

2. Phosphogluconate 2 dehydrogenase, EC 1.1.1.43
   NADPH + 6-Phospho-2-dehydro-D-gluconate ⇌ 6-Phospho-D-gluconate + 2 H+ + NADP+  (cytosol)
   Genes: WP_040609301.1

3. GADktpp, EC 1.1.99.3
   FAD [cytosol] + D-Gluconate [periplasm] ⇌ FADH2 [cytosol] + 2-Dehydro-D-gluconate [periplasm]